Organism: Auraticoccus monumenti. Proteins placed by automatic annotation (unreviewed entries).

Sub-pathway: ppGpp from GTP
Step 1 of 2: GTP diphosphokinase (EC 2.7.6.5). Genes: SAMN04489747_2877 (A0A1G7BAM4)
  GTP + ATP = guanosine 3'-diphosphate 5'-triphosphate + AMP [RHEA:22088]

Pathway: ppGpp biosynthesis (purine metabolism) in Auraticoccus monumenti.
